Guanine degradation in Macaca fascicularis

Class: Purine metabolism. Proteins placed by automatic annotation (unreviewed entries).

Sub-pathway: xanthine from guanine
Step 1 of 1: guanine deaminase (EC 3.5.4.3). Genes: ENSMFAG00000033432.2 (A0A2K5V8N9)
  guanine + H2O + H(+) = xanthine + NH4(+) [RHEA:14665]
